5,6,7,8-tetrahydromethanopterin biosynthesis in Haloglomus irregulare

Class: Cofactor biosynthesis. Proteins placed by automatic annotation (unreviewed entries).

Member: GTP cyclohydrolase IV (EC 3.5.4.39). Genes: mptA (DP107_14835, A0A554MWZ6)
  GTP + H2O = 7,8-dihydroneopterin 2',3'-cyclic phosphate + formate + diphosphate + H(+) [RHEA:25860]
Member: beta-ribofuranosylphenol 5'-phosphate synthase (EC 2.4.2.54). Genes: DP107_02100 (A0A554NF29)
  5-phospho-alpha-D-ribose 1-diphosphate + 4-hydroxybenzoate + H(+) = 4-(beta-D-ribofuranosyl)phenol 5'-phosphate + CO2 + diphosphate [RHEA:48556]
